Acinetobacter baumannii FDAARGOS_533
====================================

Carbohydrate-active enzymes of this genome, by CAZy family (locus or protein name [GenBank protein]).
Taxonomy ID: 470
Lineage: cellular organisms; Bacteria; Pseudomonadati; Pseudomonadota; Gammaproteobacteria; Moraxellales; Moraxellaceae; Acinetobacter; Acinetobacter calcoaceticus/baumannii complex
Glycoside Hydrolases (GH) in 16 proteins; GlycosylTransferases (GT) in 23 proteins; Carbohydrate Esterases (CE) in 4 proteins; Carbohydrate-Binding Modules (CBM) in 5 proteins

GH3
  EGX83_17905 [AYY54970.1]
GH23
  EGX83_16325 [AYY54687.1]
  EGX83_11240 [AYY53793.1]
  EGX83_11260 [AYY53796.1]
  EGX83_12985 [AYY54101.1]
  EGX83_10085 [AYY53579.1]
GH23+CBM50+CBM50+CBM50+CBM50+CBM50+CBM50+CBM50+CBM50
  EGX83_02520 [AYY52225.1]
GH25
  EGX83_16390 [AYY54700.1]
GH103
  EGX83_15355 [AYY54524.1]
  EGX83_09670 (MltB) [AYY53504.1]
GH108
  EGX83_07850 [AYY53189.1]
  EGX83_03420 [AYY52383.1]
  EGX83_03110 [AYY52324.1]
GHnc
  EGX83_10720 (MltG) [AYY53696.1]
  EGX83_09675 [AYY53505.1]
GT2
  EGX83_08765 (PgaC) [AYY53357.1]
  EGX83_15780 [AYY54597.1]
  EGX83_12555 [AYY54027.1]
  EGX83_09220 [AYY53422.1]
  EGX83_15760 [AYY54593.1]
  EGX83_10505 [AYY53659.1]
  EGX83_11010 [AYY53751.1]
  EGX83_01915 (PgaC) [AYY52122.1]
  EGX83_15765 [AYY54594.1]
GT4
  EGX83_17915 [AYY54972.1]
  EGX83_17590 [AYY54913.1]
  EGX83_15775 [AYY54596.1]
  EGX83_12585 [AYY54033.1]
GT19
  EGX83_05785 [AYY52814.1]
GT20
  EGX83_01170 (fragment) [AYY55021.1]
GT28
  EGX83_14635 [AYY54398.1]
GT30
  EGX83_14510 [AYY54373.1]
GT51
  EGX83_02165 (MtgA) [AYY52166.1]
  EGX83_09495 (MrcB) [AYY53471.1]
  EGX83_13870 [AYY55132.1]
GT119
  EGX83_09665 (RodA) [AYY53503.1]
  EGX83_16615 (FtsW) [AYY54742.1]
GT122
  EGX83_15770 [AYY54595.1]
CE4
  EGX83_08770 (PgaB) [AYY53358.1]
  EGX83_14705 (PuuE) [AYY54412.1]
CE4+GH153
  EGX83_01910 (PgaB) [AYY52121.1]
CE11
  EGX83_14605 [AYY54392.1]
CBM50
  EGX83_14780 [AYY54426.1]
  EGX83_16255 [AYY54679.1]
  EGX83_01255 (LysM) [AYY52004.1]
  EGX83_10210 [AYY53601.1]